Organism: Nocardioides albus. Proteins placed by automatic annotation (unreviewed entries).

Sub-pathway: (4-hydroxyphenyl)pyruvate from prephenate (NAD(+) route)
Step 1 of 1: prephenate dehydrogenase (EC 1.3.1.12). Genes: FHS12_004863 (A0A7W5FB59)
  prephenate + NAD(+) = 3-(4-hydroxyphenyl)pyruvate + CO2 + NADH [RHEA:13869]

Pathway: L-tyrosine biosynthesis (amino-acid biosynthesis) in Nocardioides albus.
